Organism: Sphingopyxis terrae subsp. ummariensis. Proteins placed by automatic annotation (unreviewed entries).

Sub-pathway: sirohydrochlorin from precorrin-2
Step 1 of 1: precorrin-2 dehydrogenase (EC 1.3.1.76). Genes: SAMN06295984_1029 (A0A1Y6EU73)
  precorrin-2 + NAD(+) = sirohydrochlorin + NADH + 2 H(+) [RHEA:15613]

Not placed at a step:
Other members. Genes: SAMN06295984_2928 (A0A1Y6FZS1)

Pathway: siroheme biosynthesis (porphyrin-containing compound metabolism) in Sphingopyxis terrae subsp. ummariensis.
